Organism: Kordia SMS9, genome GCF_003352465.1 (Bacteroidota); 8 of 12 orthologous groups of one pathway present.

- AtpA, FoF1-type ATP synthase, alpha subunit (COG0056; EC 7.1.2.2): KORDIASMS9_RS06080 (WP_114901991.1, 525 aa)
- AtpD, FoF1-type ATP synthase, beta subunit (COG0055; EC 7.1.2.2): KORDIASMS9_RS03515 (WP_114901510.1, 502 aa)
- AtpG, FoF1-type ATP synthase, gamma subunit (COG0224; EC 7.1.2.2): KORDIASMS9_RS06085 (WP_114901992.1, 286 aa)
- AtpH, FoF1-type ATP synthase, delta subunit (COG0712; EC 7.1.2.2): KORDIASMS9_RS06075 (WP_114901990.1, 178 aa)
- AtpC, FoF1-type ATP synthase, epsilon subunit (COG0355; EC 7.1.2.2): KORDIASMS9_RS03510 (WP_114901509.1, 91 aa)
- AtpB, FoF1-type ATP synthase, membrane subunit a (COG0356; EC 7.1.2.2): KORDIASMS9_RS06060 (WP_114901987.1, 355 aa)
- AtpF, FoF1-type ATP synthase, membrane subunit b or b' (COG0711; EC 7.1.2.2): KORDIASMS9_RS06070 (WP_114901989.1, 164 aa)
- AtpE, FoF1-type ATP synthase, membrane subunit c/Archaeal/vacuolar-type H+-ATPase, subunit K (COG0636; EC 7.1.2.2): KORDIASMS9_RS06065 (WP_114901988.1, 69 aa)
Not found in this genome: AtpI (COG3312), AtpZ (COG5336), Atp1 (COG5756), AtpR (COG5757)

Pathway or system: FoF1-type ATP synthase.
